TRNA-queuosine biosynthesis in Acetivibrio clariflavus DSM 19732

Class: tRNA modification. Proteins placed by automatic annotation (unreviewed entries).

Member: tRNA-guanosine(34) preQ1 transglycosylase (EC 2.4.2.29). Genes: tgt (Clocl_2403, G8LZ36)
  7-aminomethyl-7-carbaguanine + guanosine(34) in tRNA = 7-aminomethyl-7-carbaguanosine(34) in tRNA + guanine [RHEA:24104]
Member: S-adenosylmethionine:tRNA ribosyltransferase-isomerase (EC 2.4.99.17). Genes: queA (Clocl_2404, G8LZ37)
  7-aminomethyl-7-carbaguanosine(34) in tRNA + S-adenosyl-L-methionine = epoxyqueuosine(34) in tRNA + adenine + L-methionine + 2 H(+) [RHEA:32155]
